Ryr1
Organism: Mus musculus (translated from human by orthology)
Evidence: text mining, prediction, high-throughput screens or automatic expansion of pathway diagrams; not curated as such by hand
Identifier: E9PZQ0
Protein name: Ryanodine receptor 1

Text-mined or predicted regulation:
- Phosphorylation at Ser2844 by Rps6ka3 [KEA; PMID 17570479]